MapMan bin: Solute transport > carrier-mediated transport > IT superfamily > putative silicon efflux transporter (LSI2)
Species: Physcomitrium patens
Database: MapMan bin assignment (MapMan store resource 542)
Identifier: 24.2.7.2
Parent bin: Solute transport > carrier-mediated transport > IT superfamily

Genes assigned to this bin (3):
- pp3c12_25560v3.1
- pp3c12_25580v3.1
- pp3c3_31700v3.1
